Malonyl-CoA biosynthesis in Chitinimonas arctica

Class: Lipid metabolism. Proteins placed by automatic annotation (unreviewed entries).

Sub-pathway: malonyl-CoA from acetyl-CoA
Step 1 of 1: biotin carboxylase (EC 6.3.4.14). Genes: accC (FNU76_14510, A0A516SH32)
  N(6)-biotinyl-L-lysyl-[protein] + hydrogencarbonate + ATP = N(6)-carboxybiotinyl-L-lysyl-[protein] + ADP + phosphate + H(+) [RHEA:13501]
Step 1 of 1: acetyl-CoA carboxytransferase (EC 2.1.3.15). Genes: accD (FNU76_02625, A0A516SB11), accA (FNU76_18565, A0A516SJG5)
  N(6)-carboxybiotinyl-L-lysyl-[protein] + acetyl-CoA = N(6)-biotinyl-L-lysyl-[protein] + malonyl-CoA [RHEA:54728]
